7,8-dihydroneopterin triphosphate biosynthesis in Maritimibacter harenae

Class: Cofactor biosynthesis. Proteins placed by automatic annotation (unreviewed entries).

Sub-pathway: 7,8-dihydroneopterin triphosphate from GTP
Step 1 of 1: GTP cyclohydrolase I (EC 3.5.4.16). Genes: folE2 (GQE99_16395, A0A845M2M6)
  GTP + H2O = 7,8-dihydroneopterin 3'-triphosphate + formate + H(+) [RHEA:17473]
